Transport, Outer Membrane in Salinihabitans flavidus DSM 27842
Subsystem of EMBL GEMs Salinihabitans flavidus DSM 27842, a genome-scale metabolic model of Salinihabitans flavidus DSM 27842. It holds 17 reactions and 7 genes.
The model file names no subsystems; reactions are grouped by the subsystem or pathway that their identifiers have in BiGG, VMH, KEGG or MetaCyc, so a group may be only a fragment of its pathway.

1. 3-methylbutanoic acid transport via diffusion (extracellular to periplasm)
   3-Methylbutanoic acid [extracellular space] ⇌ 3-Methylbutanoic acid [periplasm]
   Genes: WP_093118083.1 or WP_093119826.1

2. 4-Hydroxybenzoate transport (extracellular)
   4-Hydroxybenzoate [extracellular space] ⇌ 4-Hydroxybenzoate [periplasm]
   Genes: WP_093118083.1 or WP_093119826.1

3. Adenosine transport via diffusion (extracellular to periplasm)
   Adenosine [extracellular space] ⇌ Adenosine [periplasm]

4. Arsenate transporter (extracellular to periplasm)
   Arsenate [extracellular space] ⇌ Arsenate [periplasm]
   Genes: WP_093118083.1 or WP_093119826.1

5. Butanol transport via diffusion (extracellular to periplasm)
   Butanol [extracellular space] ⇌ Butanol [periplasm]
   Genes: WP_093118083.1 or WP_093119826.1

6. Fe-enterobactin transport via ton system (extracellular)
   Fe-enterobactin [extracellular space] + H+ [periplasm] → H+ [cytosol] + Fe-enterobactin [periplasm]

7. Guanine transport via diffusion (extracellular to periplasm)
   Guanine [extracellular space] ⇌ Guanine [periplasm]
   Genes: WP_093118083.1 or WP_093119826.1

8. 4-hydroxyphenylacetate transport via diffusion (extracellular to periplasm)
   4-Hydroxyphenylacetate [extracellular space] ⇌ 4-Hydroxyphenylacetate [periplasm]

9. KDO(2)-lipid IV A transport via vector (periplasm to extracellular)
   KDO(2)-lipid IV(A) [periplasm] → KDO(2)-lipid IV(A) [extracellular space]

10. Oxalate:Formate antiporter (extracellular to periplasm)
   Oxalate [extracellular space] ⇌ Oxalate [periplasm]
   Genes: WP_093118083.1 or WP_093119826.1

11. Salmochelin S4 Fe III transport via ton system extracellular
   H+ [periplasm] + Salmochelin-S4-Fe-III [extracellular space] → H+ [cytosol] + Salmochelin-S4-Fe-III [periplasm]

12. Toluene  outer membrane porin transport
   Toluene [extracellular space] ⇌ Toluene [periplasm]
   Genes: WP_093118083.1 or WP_093119826.1

13. Vanillate transport via diffusion  extracellular to periplasm
   Vanillate [extracellular space] ⇌ Vanillate [periplasm]

14. Novobiocin transport via diffusion (extracellular to periplasm)
   Novobiocin [extracellular space] ⇌ Novobiocin [periplasm]
   Genes: none (spontaneous)

15. Novobiocin transport via TolC system
   H+ [periplasm] + Novobiocin [periplasm] → H+ [cytosol] + Novobiocin [extracellular space]
   Genes: (WP_093115736.1 and WP_093119162.1 and WP_093120455.1) or (WP_093115738.1 and WP_093116770.1 and WP_093120455.1) or (WP_093116770.1 and WP_093119162.1 and WP_093120455.1)

16. Rifampin transport via diffusion (extracellular to periplasm)
   Rifampin [extracellular space] ⇌ Rifampin [periplasm]
   Genes: none (spontaneous)

17. Rifampin transport via TolC system
   H+ [periplasm] + Rifampin [periplasm] → H+ [cytosol] + Rifampin [extracellular space]
   Genes: (WP_093115736.1 and WP_093119162.1 and WP_093120455.1) or (WP_093115738.1 and WP_093116770.1 and WP_093120455.1) or (WP_093116770.1 and WP_093119162.1 and WP_093120455.1)